# A0A0G2K505
Organism: Rattus norvegicus (translated from human by orthology)
Modification: phosphorylation
Evidence: text mining, prediction, high-throughput screens or automatic expansion of pathway diagrams; not curated as such by hand; the effect may be indirect

Proteins and sites reported downstream:
- Ptk2b: Tyr402 [NCI-PID; PMID 16199135]